AGORA2 Bacteroides clarus ERR2230074: Cell wall biosynthesis
Organism: Bacteroides clarus ERR2230074
29 reactions and 16 genes.

reaction | equation | compartment | EC | gene rule | PMID
G1PACT: glucosamine-1-phosphate N-acetyltransferase | Acetyl-CoA + D-Glucosamine 1-phosphate -> N-Acetyl-D-glucosamine 1-phosphate + Coenzyme A + proton | cytosol | 2.3.1.157 | - | -
GLNSP1: glutamine synthetase (uaaAgld) | ATP + Ammonium + Undecaprenyl-diphospho-N-acetylmuramoyl-(N-acetylglucosamine)-L-alanyl-D-glutamyl-L-lysyl-D-alanyl-D-alanine -> ADP + proton + hydrogenphosphate + Undecaprenyl-diphospho-N-acetylmuramoyl-(N-acetylglucosamine)-L-alanyl-D-glutaminyl-L-lysyl-D-alanyl-D-alanine | cytosol | 6.3.1.2 | ERR2230074.contigs.RAST.CDS.397 | -
PGAMT: phosphoglucosamine mutase | D-Glucosamine 1-phosphate <-> D-Glucosamine 6-phosphate | cytosol | 5.4.2.10 | ERR2230074.contigs.RAST.CDS.3099 | -
TDPDRE: DTDP-4-Dehydrorhamnose 3, 5-Epimerase | dTDP-4-dehydro-6-deoxy-alpha-D-glucose(2-) -> dTDP-4-dehydro-6-deoxy-L-mannose(2-) | cytosol | 5.1.3.13 | ERR2230074.contigs.RAST.CDS.2572 | -
TECA5S140: myristoyl-lipoteichoic acid synthesis (n=24), linked, N-acetylglucosamine substituted | Myristoyllipoteichoic acid (n=24), linked, unsubstituted + 24 UDP-N-acetyl-alpha-D-glucosamine(2-) <-> 24 proton + Myristoyllipoteichoic acid (n=24), linked, N-acetyl-D-glucosamine + 24 UDP | cytosol | 2.7.8.- | ERR2230074.contigs.RAST.CDS.630 or ERR2230074.contigs.RAST.CDS.1056 | -
TECA5S160: palmitoyl-lipoteichoic acid synthesis (n=24), linked, N-acetylglucosamine substituted | Palmitoyllipoteichoic acid (n=24), linked, unsubstituted + 24 UDP-N-acetyl-alpha-D-glucosamine(2-) <-> 24 proton + Palmitoyllipoteichoic acid (n=24), linked, N-acetyl-D-glucosamine + 24 UDP | cytosol | 2.7.8.- | ERR2230074.contigs.RAST.CDS.630 or ERR2230074.contigs.RAST.CDS.1056 | -
TECA5S180: stearoyl-lipoteichoic acid synthesis (n=24), linked, N-acetylglucosamine substituted | Stearoyllipoteichoic acid (n=24), linked, unsubstituted + 24 UDP-N-acetyl-alpha-D-glucosamine(2-) <-> 24 proton + Stearoyllipoteichoic acid (n=24), linked, N-acetyl-D-glucosamine + 24 UDP | cytosol | 2.7.8.- | ERR2230074.contigs.RAST.CDS.1056 or ERR2230074.contigs.RAST.CDS.630 | -
TECA5SAI15: anteisopentadecanoyl-lipoteichoic acid synthesis (n=24), linked, N-acetylglucosamine substituted | Anteisopentadecanoyllipoteichoic acid (n=24), linked, unsubstituted + 24 UDP-N-acetyl-alpha-D-glucosamine(2-) <-> Anteisopentadecanoyllipoteichoic acid (n=24), linked, N-acetyl-D-glucosamine + 24 proton + 24 UDP | cytosol | 2.7.8.- | ERR2230074.contigs.RAST.CDS.630 or ERR2230074.contigs.RAST.CDS.1056 | -
TECA5SAI17: anteisoheptadecanoyl-lipoteichoic acid synthesis (n=24), linked, N-acetylglucosamine substituted | Anteisoheptadecanoyllipoteichoic acid (n=24), linked, unsubstituted + 24 UDP-N-acetyl-alpha-D-glucosamine(2-) <-> Anteisoheptadecanoyllipoteichoic acid (n=24), linked, N-acetyl-D-glucosamine + 24 proton + 24 UDP | cytosol | 2.7.8.- | ERR2230074.contigs.RAST.CDS.1056 or ERR2230074.contigs.RAST.CDS.630 | -
TECA5SI14: isotetradecanoyl-lipoteichoic acid synthesis (n=24), linked, N-acetylglucosamine substituted | Isotetradecanoyllipoteichoic acid (n=24), linked, unsubstituted + 24 UDP-N-acetyl-alpha-D-glucosamine(2-) <-> 24 proton + Isotetradecanoyllipoteichoic acid (n=24), linked, N-acetyl-D-glucosamine + 24 UDP | cytosol | 2.7.8.- | ERR2230074.contigs.RAST.CDS.1056 or ERR2230074.contigs.RAST.CDS.630 | -
TECA5SI15: isopentadecanoyl-lipoteichoic acid synthesis (n=24), linked, N-acetylglucosamine substituted | Isopentadecanoyllipoteichoic acid (n=24), linked, unsubstituted + 24 UDP-N-acetyl-alpha-D-glucosamine(2-) <-> 24 proton + Isopentadecanoyllipoteichoic acid (n=24), linked, N-acetyl-D-glucosamine + 24 UDP | cytosol | 2.7.8.- | ERR2230074.contigs.RAST.CDS.1056 or ERR2230074.contigs.RAST.CDS.630 | -
TECA5SI16: isohexadecanoyl-lipoteichoic acid synthesis (n=24), linked, N-acetylglucosamine substituted | Isohexadecanoyllipoteichoic acid (n=24), linked, unsubstituted + 24 UDP-N-acetyl-alpha-D-glucosamine(2-) <-> 24 proton + Isohexadecanoyllipoteichoic acid (n=24), linked, N-acetyl-D-glucosamine + 24 UDP | cytosol | 2.7.8.- | ERR2230074.contigs.RAST.CDS.630 or ERR2230074.contigs.RAST.CDS.1056 | -
TECA5SI17: isoheptadecanoyl-lipoteichoic acid synthesis (n=24), linked, N-acetylglucosamine substituted | Isoheptadecanoyllipoteichoic acid (n=24), linked, unsubstituted + 24 UDP-N-acetyl-alpha-D-glucosamine(2-) <-> 24 proton + Isoheptadecanoyllipoteichoic acid (n=24), linked, N-acetyl-D-glucosamine + 24 UDP | cytosol | 2.7.8.- | ERR2230074.contigs.RAST.CDS.1056 or ERR2230074.contigs.RAST.CDS.630 | -
TEICH45: teichuronic acid n=45 unlinked GalNAc-GlcA repeated | 45 UDP-N-acetyl-D-galactosamine(2-) + 45 UDP-D-glucuronate <-> 45 proton + teichuronic acid (GlcA + GalNac, 45 repeating unit) + 45 UDP + 45 UMP | cytosol | - | ERR2230074.contigs.RAST.CDS.815 and ERR2230074.contigs.RAST.CDS.703 and unknown genes | -
UAPGR: UDP-N-acetylenolpyruvoylglucosamine reductase | proton + Nicotinamide adenine dinucleotide phosphate - reduced + UDP-N-acetyl-3-O-(1-carboxyvinyl)-D-glucosamine -> Nicotinamide adenine dinucleotide phosphate + UDP-N-acetylmuramate | cytosol | 1.1.1.158 | ERR2230074.contigs.RAST.CDS.440 | -
UAMAS: UDP-N-acetylmuramoyl-L-alanine synthetase | L-alanine + ATP + UDP-N-acetylmuramate -> ADP + proton + hydrogenphosphate + UDP-N-acetylmuramoyl-L-alanine | cytosol | 6.3.2.8 | ERR2230074.contigs.RAST.CDS.1180 | -
UAMAGS: UDP-N-acetylmuramoyl-L-alanyl-D-glutamate synthetase | ATP + D-Glutamate + UDP-N-acetylmuramoyl-L-alanine -> ADP + proton + hydrogenphosphate + UDP-N-acetylmuramoyl-L-alanyl-D-glutamate | cytosol | 6.3.2.9 | ERR2230074.contigs.RAST.CDS.1183 | -
UAAGDS: UDP-N-acetylmuramoyl-L-alanyl-D-glutamyl-meso-2,6-diaminopimelate synthetase | meso-2,6-Diaminoheptanedioate + ATP + UDP-N-acetylmuramoyl-L-alanyl-D-glutamate -> ADP + proton + hydrogenphosphate + UDP-N-acetylmuramoyl-L-alanyl-D-gamma-glutamyl-meso-2,6-diaminopimelate | cytosol | 6.3.2.13 | ERR2230074.contigs.RAST.CDS.1185 | -
UGMDDS: UDP-N-acetylmuramoyl-L-alanyl-D-glutamyl-meso-2,6-diaminopimeloyl-D-alanyl-D-alanine synthetase | D-Alanyl-D-alanine + ATP + UDP-N-acetylmuramoyl-L-alanyl-D-gamma-glutamyl-meso-2,6-diaminopimelate -> ADP + proton + hydrogenphosphate + UDP-N-acetylmuramoyl-L-alanyl-D-glutamyl-meso-2,6-diaminopimeloyl-D-alanyl-D-alanine | cytosol | 6.3.2.15 | - | -
PAPPT3: phospho-N-acetylmuramoyl-pentapeptide-transferase (meso-2,6-diaminopimelate) | Undecaprenyl phosphate + UDP-N-acetylmuramoyl-L-alanyl-D-glutamyl-meso-2,6-diaminopimeloyl-D-alanyl-D-alanine -> Undecaprenyl-diphospho-N-acetylmuramoyl-L-alanyl-D-glutamyl-meso-2,6-diaminopimeloyl-D-alanyl-D-alanine + UMP | cytosol | 2.7.8.13 | ERR2230074.contigs.RAST.CDS.1184 | -
UAGPT3: UDP-N-acetylglucosamine-N-acetylmuramyl-(pentapeptide)pyrophosphoryl-undecaprenol N-acetylglucosamine transferase | UDP-N-acetyl-alpha-D-glucosamine(2-) + Undecaprenyl-diphospho-N-acetylmuramoyl-L-alanyl-D-glutamyl-meso-2,6-diaminopimeloyl-D-alanyl-D-alanine -> proton + Undecaprenyl-diphospho-N-acetylmuramoyl-(N-acetylglucosamine)-L-ala-D-glu-meso-2,6-diaminopimeloyl-D-ala-D-ala + UDP | cytosol | 2.4.1.227 | ERR2230074.contigs.RAST.CDS.1181 | -
GLNSP3: glutamine synthetase (uaagmda) | ATP + Ammonium + Undecaprenyl-diphospho-N-acetylmuramoyl-(N-acetylglucosamine)-L-ala-D-glu-meso-2,6-diaminopimeloyl-D-ala-D-ala -> ADP + proton + hydrogenphosphate + Undecaprenyl-diphospho-N-acetylmuramoyl-(N-acetylglucosamine)-L-alanyl-D-glutaminyl-meso-2,6-diaminopimeloyl-D-alanyl-D-alanine | cytosol | 6.3.1.2 | ERR2230074.contigs.RAST.CDS.397 | -
PEPGLY: Peptidoglycan subunit synthesis | Peptidoglycan polymer (n-1 subunits) + proton + Undecaprenyl-diphospho-N-acetylmuramoyl-(N-acetylglucosamine)-L-ala-D-glu-meso-2,6-diaminopimeloyl-D-ala-D-ala -> Peptidoglycan polymer (n subunits) + Carbon dioxide + Undecaprenyl diphosphate | cytosol | - | - | -
UDCPDP: undecaprenyl-diphosphatase | Water + Undecaprenyl diphosphate -> proton + hydrogenphosphate + Undecaprenyl phosphate | cytosol | 3.6.1.27 | ERR2230074.contigs.RAST.CDS.1597 | -
ACGAMT: UDP-N-acetylglucosamine:undecaprenylphosphate N-acetylglucosamine -1-phosphate transferase | UDP-N-acetyl-alpha-D-glucosamine(2-) + Undecaprenyl phosphate -> UMP + Undecaprenyl diphospho N-acetyl-glucosamine | cytosol | 2.7.8.33 | ERR2230074.contigs.RAST.CDS.1056 or ERR2230074.contigs.RAST.CDS.630 | -
PAPPT2: phospho-N-acetylmuramoyl-pentapeptide-transferase (gamma-glutamate) | UDP-N-acetylmuramoyl-L-alanyl-gamma-D-glutamyl-L-lysyl-D-alanyl-D-alanine + Undecaprenyl phosphate -> Undecaprenyl-diphospho-N-acetylmuramoyl-L-alanyl-gamma-D-glutamyl-L-lysyl-D-alanyl-D-alanine + UMP | cytosol | 2.7.8.13 | ERR2230074.contigs.RAST.CDS.1184 | -
UAGPT2: UDP-N-acetylglucosamine-N-acetylmuramyl-(pentapeptide)pyrophosphoryl-undecaprenol N-acetylglucosamine transferase | Undecaprenyl-diphospho-N-acetylmuramoyl-L-alanyl-gamma-D-glutamyl-L-lysyl-D-alanyl-D-alanine + UDP-N-acetyl-alpha-D-glucosamine(2-) -> proton + Undecaprenyl-diphospho-N-acetylmuramoyl-(N-acetylglucosamine)-L-alanyl-gamma-D-glutamyl-L-lysyl-D-alanyl-D-alanine + UDP | cytosol | 2.4.1.227 | ERR2230074.contigs.RAST.CDS.1181 | -
GLNSP2: glutamine synthetase (uaaGgla) | ATP + Ammonium + Undecaprenyl-diphospho-N-acetylmuramoyl-(N-acetylglucosamine)-L-alanyl-gamma-D-glutamyl-L-lysyl-D-alanyl-D-alanine -> ADP + proton + hydrogenphosphate + Undecaprenyl-diphospho-N-acetylmuramoyl-(N-acetylglucosamine)-L-alanyl-D-isoglutaminyl-L-lysyl-D-alanyl-D-alanine | cytosol | 6.3.1.2 | ERR2230074.contigs.RAST.CDS.397 | -
UDCPDPS: Undecaprenyl diphosphate synthase | Farnesyl diphosphate + 8 Isopentenyl diphosphate -> 8 Diphosphate + Undecaprenyl diphosphate | cytosol | 2.5.1.31 | ERR2230074.contigs.RAST.CDS.1520 or ERR2230074.contigs.RAST.CDS.116 | -